L-tryptophan biosynthesis in Aquitalea aquatica

Class: Amino-acid biosynthesis. Proteins placed by automatic annotation (unreviewed entries).

Sub-pathway: L-tryptophan from chorismate
Step 1 of 5: anthranilate synthase (EC 4.1.3.27). Genes: trpE (H2Z84_13940, A0A838YAA8)
  chorismate + L-glutamine = anthranilate + pyruvate + L-glutamate + H(+) [RHEA:21732]
Step 2 of 5: anthranilate phosphoribosyltransferase (EC 2.4.2.18). Genes: trpD (H2Z84_02740, A0A838Y3Y5)
  N-(5-phospho-beta-D-ribosyl)anthranilate + diphosphate = 5-phospho-alpha-D-ribose 1-diphosphate + anthranilate [RHEA:11768]
Step 3 of 5: phosphoribosylanthranilate isomerase (EC 5.3.1.24). Genes: trpF (H2Z84_09905, A0A838YD49)
  N-(5-phospho-beta-D-ribosyl)anthranilate = 1-(2-carboxyphenylamino)-1-deoxy-D-ribulose 5-phosphate [RHEA:21540]
Step 4 of 5: indole-3-glycerol-phosphate synthase (EC 4.1.1.48). Genes: trpC (H2Z84_09490, A0A838Y7U2)
  1-(2-carboxyphenylamino)-1-deoxy-D-ribulose 5-phosphate + H(+) = (1S,2R)-1-C-(indol-3-yl)glycerol 3-phosphate + CO2 + H2O [RHEA:23476]
Step 5 of 5: tryptophan synthase (EC 4.2.1.20). Genes: trpA (H2Z84_09915, A0A838Y205), trpB (H2Z84_09910, A0A838YCB3)
  (1S,2R)-1-C-(indol-3-yl)glycerol 3-phosphate + L-serine = D-glyceraldehyde 3-phosphate + L-tryptophan + H2O [RHEA:10532]
